Organism: Tripterygium wilfordii
Source: MapMan bin assignment (PLAZA 5.0)

Genes assigned to this bin (2):
- TWI59G0287
- TWI14G0146

MapMan bin: RNA processing > RNA modification > thiolation > CTU1-URM1 pathway > sulfur carrier protein (URM1)
Identifier: 16.5.5.1.2
Parent bin: RNA processing > RNA modification > thiolation > CTU1-URM1 pathway
